Phytohormone action > abscisic acid > biosynthesis > neoxanthin synthase (ABA4)
Setaria viridis, MapMan bin assignment (PLAZA 5.0)

Identifier: 11.1.1.2
Parent bin: Phytohormone action > abscisic acid > biosynthesis

Genes assigned to this bin (1):
- LOC117855994 (protein MAO HUZI 4, chloroplastic)
